# Burkholderia sp. 22PA0106

Carbohydrate-active enzymes of this genome, by CAZy family (locus or protein name [GenBank protein]).
Taxonomy ID: 3237371
Lineage: cellular organisms; Bacteria; Pseudomonadati; Pseudomonadota; Betaproteobacteria; Burkholderiales; Burkholderiaceae; Burkholderia; unclassified Burkholderia
Glycoside Hydrolases (GH) in 50 proteins; GlycosylTransferases (GT) in 73 proteins; Carbohydrate Esterases (CE) in 7 proteins; Carbohydrate-Binding Modules (CBM) in 9 proteins

GH2 (1): AB4850_32195 [XOC97414.1]
GH2+CBM32+CBM32+CBM32+GH64 (1): AB4850_32900 [XOC97544.1]
GH3 (1): AB4850_17615 (NagZ) [XOC98320.1]
GH13 (3): AB4850_04215 (TreZ) [XOC95267.1]; AB4850_04205 (TreY) [XOC95265.1]; AB4850_04230 (TreS) [XOC95270.1]
GH15 (1): AB4850_28185 [XOC96677.1]
GH16 (1): AB4850_26685 [XOC96402.1]
GH18+CBM73+CBM73 (1): AB4850_13275 [XOC94171.1]
GH19 (1): AB4850_17005 [XOC98206.1]
GH23 (5): AB4850_27415 [XOC96538.1]; AB4850_16640 [XOC98141.1]; AB4850_31695 [XOC97323.1]; AB4850_13265 [XOC94169.1]; AB4850_04110 [XOC95249.1]
GH23+CBM50 (1): AB4850_18990 [XOC98576.1]
GH24 (3): AB4850_14195 [XOC94345.1]; AB4850_23040 [XOC99318.1]; AB4850_19405 [XOC98650.1]
GH28 (4): AB4850_09920 (fragment) [XOC93543.1]; AB4850_25915 [XOC96274.1]; AB4850_06410 [XOC95681.1]; AB4850_07220 [XOC95901.1]
GH31 (1): AB4850_09365 [XOC93441.1]
GH37 (1): AB4850_12050 (TreA) [XOC95952.1]
GH39 (1): AB4850_22330 [XOC99189.1]
GH42 (1): AB4850_00170 [XOC94515.1]
GH54 (1): AB4850_22275 [XOC99178.1]
GH73 (1): AB4850_31620 (FlgJ) [XOC97308.1]
GH77 (1): AB4850_04210 (MalQ) [XOC95266.1]
GH92 (2): AB4850_13285 [XOC94173.1]; AB4850_13100 [XOC94137.1]
GH102 (1): AB4850_34405 [XOC97820.1]
GH103 (1): AB4850_17195 (MltB) [XOC98242.1]
GH135 (1): AB4850_02235 [XOC94906.1]
GH166+CE21 (2): AB4850_18270 [XOC98439.1]; AB4850_07845 [XOC93156.1]
GH176 (1): AB4850_12145 [XOC93948.1]
GHnc (3): AB4850_32535 [XOC97475.1]; AB4850_16690 [XOC98151.1]; AB4850_07890 [XOC93165.1]
GHnc+GH13 (1): AB4850_04235 [XOC95271.1]
GT1 (2): AB4850_03905 [XOC95211.1]; AB4850_02770 [XOC94997.1]
GT2 (19): AB4850_18455 [XOC99575.1]; AB4850_28395 [XOC96713.1]; AB4850_11240 [XOC93784.1]; AB4850_20265 (PgaC) [XOC98801.1]; AB4850_28120 [XOC96665.1]; AB4850_03915 [XOC95873.1]; AB4850_16415 [XOC98101.1]; AB4850_14820 [XOC94466.1]; AB4850_22390 [XOC99199.1]; AB4850_00290 [XOC94539.1]; AB4850_14625 [XOC94428.1]; AB4850_20365 [XOC98819.1]; AB4850_16450 [XOC98108.1]; AB4850_28115 [XOC96664.1]; AB4850_22405 [XOC99202.1]; AB4850_24000 [XOC99496.1]; AB4850_26700 [XOC96405.1]; AB4850_22665 [XOC99251.1]; AB4850_10770 (fragment) [XOC93704.1]
GT2+GT4 (1): AB4850_16385 [XOC98097.1]
GT4 (17): AB4850_18295 (PelF) [XOC98444.1]; AB4850_16445 [XOC98107.1]; AB4850_11220 [XOC93781.1]; AB4850_22345 [XOC99192.1]; AB4850_17715 [XOC98337.1]; AB4850_01915 [XOC94850.1]; AB4850_15980 [XOC99559.1]; AB4850_24105 [XOC99517.1]; AB4850_26720 [XOC96409.1]; AB4850_26690 [XOC96403.1]; AB4850_11225 [XOC93782.1]; AB4850_26715 [XOC96408.1]; AB4850_27865 [XOC96616.1]; AB4850_07820 (PelF) [XOC93151.1]; AB4850_16005 [XOC98024.1]; AB4850_26725 [XOC96410.1]; AB4850_33055 [XOC97572.1]
GT4+GT2 (1): AB4850_16405 [XOC99564.1]
GT4+GT4 (1): AB4850_05605 [XOC95526.1]
GT5 (1): AB4850_23100 (GlgA) [XOC99328.1]
GT9 (1): AB4850_29675 (WaaF) [XOC96949.1]
GT19 (1): AB4850_25030 (LpxB) [XOC96116.1]
GT20 (3): AB4850_17705 (OtsA) [XOC98335.1]; AB4850_28485 (OtsA) [XOC96730.1]; AB4850_11650 (OtsA) [XOC93857.1]
GT21 (2): AB4850_06260 (HpnI) [XOC95653.1]; AB4850_17765 (HpnI) [XOC98346.1]
GT28 (1): AB4850_15015 (MurG) [XOC97837.1]
GT30 (1): AB4850_16475 (WaaA) [XOC98112.1]
GT41 (2): AB4850_33010 [XOC97564.1]; AB4850_09500 [XOC93466.1]
GT51 (6): AB4850_33805 [XOC97704.1]; AB4850_08150 (PbpC) [XOC95910.1]; AB4850_09430 (PbpC) [XOC95921.1]; AB4850_24460 [XOC96008.1]; AB4850_14775 [XOC94457.1]; AB4850_15275 (MtgA) [XOC97885.1]
GT83 (1): AB4850_23985 [XOC99493.1]
GT84+GH189+GH94 (1): AB4850_25530 [XOC96203.1]
GT104 (1): AB4850_17630 (EarP) [XOC98323.1]
GT107 (1): AB4850_15975 [XOC98020.1]
GT112 (1): AB4850_08880 [XOC93350.1]
GT119 (2): AB4850_15010 (FtsW) [XOC97836.1]; AB4850_32125 (RodA) [XOC97404.1]
GTnc (5): AB4850_14815 [XOC94465.1]; AB4850_11235 [XOC93783.1]; AB4850_05750 [XOC95553.1]; AB4850_16030 [XOC98029.1]; AB4850_26695 [XOC96404.1]
CE4 (1): AB4850_24535 (PuuE) [XOC96022.1]
CE4+GH153 (1): AB4850_20260 (PgaB) [XOC98800.1]
CE9 (1): AB4850_30550 (NagA) [XOC99699.1]
CE11 (2): AB4850_15050 (LpxC) [XOC97844.1]; AB4850_16050 [XOC98033.1]
CBM48+GH13 (2): AB4850_04220 (GlgX) [XOC95268.1]; AB4850_04225 (GlgB) [XOC95269.1]
CBM50 (3): AB4850_23840 [XOC99631.1]; AB4850_19450 [XOC98658.1]; AB4850_05375 [XOC95482.1]
CBM50+GH24 (1): AB4850_23025 [XOC99316.1]